# Phytohormone action > auxin > transport > polar auxin transport > regulatory protein (BIG)

Organism: Arabidopsis thaliana
Source: MapMan bin assignment (PLAZA 5.0)

Genes assigned to this bin (1):
- BIG (auxin transport protein (BIG))

Identifier: 11.2.4.1.3
Parent bin: Phytohormone action > auxin > transport > polar auxin transport
